Organism: Tarenaya hassleriana
Source: MapMan bin assignment (PLAZA 5.0)

Component CAF1a/FAS1 (2):
THA.LOC104805689, THA.LOC104822010

Component CAF1b/FAS2 (1):
THA.LOC104799501

Component CAF1c/MSI (6):
THA.LOC104820024, THA.LOC104804327, THA.LOC104814621, THA.LOC104809915, THA.LOC104826753, THA.LOC104807370

MapMan bin: Chromatin organisation > histone chaperone activities > CAF1 histone chaperone complex
Identifier: 12.2.1
Parent bin: Chromatin organisation > histone chaperone activities
Child terms with annotated genes: Chromatin organisation > histone chaperone activities > CAF1 histone chaperone complex > component CAF1a/FAS1 (2); Chromatin organisation > histone chaperone activities > CAF1 histone chaperone complex > component CAF1b/FAS2 (1); Chromatin organisation > histone chaperone activities > CAF1 histone chaperone complex > component CAF1c/MSI (6)
